Zfp7
Organism: Mus musculus (translated from human by orthology)
Identifier: Q3TFZ4

Regulation collected from pathway and interaction resources:
1. Mapk3 (Mitogen-activated protein kinase 3) acts on Zfp7 [HPRD, PhosphoPoint; PMID 9155018]
2. Binding partners, no direction known: Rpl7 [HPRD, Lit-BM-17; PMID 9268371]; Tada3 [HPRD, SPIKE; PMID 16169070]